Organism: Solanum lycopersicum
Source: MapMan bin assignment (PLAZA 5.0)

MAP-kinase (7):
- LOC101247018 (protein-tyrosine-phosphatase MKP1-like)
- LOC101252462 (protein-tyrosine-phosphatase IBR5)
- LOC101256215 (dual specificity protein phosphatase 1)
- LOC101258561 (protein-tyrosine-phosphatase MKP1)
- LOC101265320 (dual specificity protein phosphatase PHS1)
- LOC101267250 (protein-tyrosine-phosphatase IBR5)
- Solyc12g021180.2

MapMan bin: Protein modification > phosphorylation > protein dual-specifity phosphatase families
Identifier: 18.4.27
Parent bin: Protein modification > phosphorylation
Child terms with annotated genes: Protein modification > phosphorylation > protein dual-specifity phosphatase families > MAP-kinase phosphatase (7)
